A KEGG organism pathway
Organism: Mirounga leonina (Southern elephant seal) (Eukaryotes > Animals > Mammals > Carnivora)
The steps and any description are KEGG's general ones. This genome's genes are matched to them by orthology.

## Interactions and regulation (reference wiring, genes placed by orthology)
* FCGR3A activates SYK.
* SYK activates MAP3K7.
* MAP3K7 activates MAP2K1/MAP2K2 by phosphorylation.
* MAP2K1/MAP2K2 activates MAPK3/MAPK1 by phosphorylation.
* MAPK3/MAPK1 indirectly activates the complex of CYBB + 118023475 [CYBA] + NCF1 + NCF2 + RAC1/RAC2/118018155 [RAC1] + NCF4.
* The complex of CYBB + 118023475 [CYBA] + NCF1 + NCF2 + RAC1/RAC2/118018155 [RAC1] + NCF4 activates Hydrogen peroxide/Superoxide.
* Hydrogen peroxide/Superoxide indirectly activates 118005404 [ELANE].
* 118005404 [ELANE] changes state to 118005404 [ELANE].
* RAF1 activates MAP2K1/MAP2K2 by phosphorylation.
* TLR7/TLR8 indirectly activates the complex of CYBB + 118023475 [CYBA] + NCF1 + NCF2 + RAC1/RAC2/118018155 [RAC1] + NCF4.
* 12-O-Tetradecanoylphorbol 13-acetate indirectly activates PRKCA/PRKCB/PRKCG.
* PRKCA/PRKCB/PRKCG activates ATG7.
* PRKCA/PRKCB/PRKCG indirectly activates the complex of CYBB + 118023475 [CYBA] + NCF1 + NCF2 + RAC1/RAC2/118018155 [RAC1] + NCF4.
* SRC activates ITGAM/ITGB2, ITGAL/ITGB2, CLEC7A, ITGAM, CR1L and C5AR1.
* CLEC7A binds SYK.
* SYK activates PLCB2 group (PLCB2, PLCB4, PLCB1, PLCB3, PLCG1, PLCG2) and PIK3CB group (PIK3CB, PIK3CA, PIK3CD, PIK3R2, PIK3R1, PIK3R3).
* SYK indirectly activates MAPK3/MAPK1.
* PLCB2 group activates Diacylglycerol and D-myo-Inositol 1,4,5-trisphosphate.
* Diacylglycerol activates PRKCA/PRKCB/PRKCG.
* PIK3CB group activates Phosphatidylinositol-3,4,5-trisphosphate.
* Phosphatidylinositol-3,4,5-trisphosphate activates AKT1/AKT3/AKT2 and NFKB1/RELA.
* AKT1/AKT3/AKT2 indirectly activates MTOR.
* MTOR indirectly activates ATG7.
* ITGAL/ITGB2 binds SYK.
* ITGAM/ITGB2 binds SYK.
* C5AR1 binds SYK.
* C5AR1 indirectly activates Calcium cation.
* Calcium cation indirectly activates PADI4.
* PADI4 changes state to PADI4.
* CR1L binds SYK.
* CR1L indirectly activates Calcium cation.
* ITGAM binds SYK.
* ITGAM indirectly activates Calcium cation.
* VDAC1 group (VDAC1, VDAC2, VDAC3, SLC25A4, SLC25A5, SLC25A31, SLC25A6, PPIF, 118004524 [VDAC1], 118012526 [VDAC3]) indirectly activates Hydrogen peroxide/Superoxide.
* MPO changes state to MPO.
* beta-D-Glucan activates ITGAM/ITGB2 and ITGAL/ITGB2.
* beta-D-Glucan activates CLEC7A.
* Mannan activates ITGAM/ITGB2 and ITGAL/ITGB2.
* Formylmethionyl-leucyl-phenylalanine methyl ester activates 117998311 [FPRL].
* 117998311 [FPRL] indirectly activates PLCB2 group and PIK3CB group.
* C3 activates ITGAM.
* C3 activates CR1L.
* C5 activates C5AR1.
* Lipopolysaccharide activates TLR2/118022538 [TLR2] and TLR4.
* TLR4 indirectly activates MAPK11 group (MAPK11, MAPK12, MAPK13, MAPK14).
* TLR2/118022538 [TLR2] indirectly activates MAPK3/MAPK1.
* The complex of ITGA2B + ITGB3 binds FGA/FGB/FGG.
* FGA/FGB/FGG binds ITGAM/ITGB2.
* HMGB1/118007649 [HMGB1]/118012577 [HMGB1] activates TLR2/118022538 [TLR2] and TLR4.
* VWF binds ITGAM/ITGB2.
* 118013165 [CASP4] activates GSDMD.
* SELP activates SELPLG.
* HMGB1/118007649 [HMGB1]/118012577 [HMGB1] activates AGER.

## Genes
* 117997488: histone H3.1 [K11253]
* 117997489: histone H2A type 1-C [K11251]
* 117997490: histone H2B type 1-C/E/F/G/I [K11252]
* 117997491: histone H4 [K11254]
* 117997520: histone H2B type 1-J [K11252]
* 117997522: histone H2A type 1-E-like [K11251]
* 117997523: histone H2B type 1-C/E/F/G/I [K11252]
* 117997524: histone H2B type 1-K [K11252]
* 117997526: histone H4 [K11254]
* 117997530: LOW QUALITY PROTEIN: uncharacterized protein LOC117997530 [K11253]
* 117997531: LOW QUALITY PROTEIN: uncharacterized protein LOC117997531 [K11253]
* MAPK11 (117997742): mitogen-activated protein kinase 11 isoform X1 [K04441; EC 2.7.11.24]
* MAPK12 (117997743): mitogen-activated protein kinase 12 [K04441; EC 2.7.11.24]
* HDAC10 (117997744): polyamine deacetylase HDAC10 isoform X1 [K18671; EC 3.5.1.98]
* PRKCG (117997993): protein kinase C gamma type [K19663; EC 2.7.11.13]
* C5AR1 (117998197): C5a anaphylatoxin chemotactic receptor 1 [K04010]
* 117998311: formyl peptide receptor-like [K04173]
* RAC2 (117998715): ras-related C3 botulinum toxin substrate 2 isoform X1 [K07860]
* NCF4 (117998727): neutrophil cytosol factor 4 isoform X1 [K08012]
* PRKCB (117999123): protein kinase C beta type isoform X1 [K19662; EC 2.7.11.13]
* ACTB (117999316): actin, cytoplasmic 1 [K05692]
* RAC1 (117999338): ras-related C3 botulinum toxin substrate 1 isoform X1 [K04392]
* NCF1 (117999511): neutrophil cytosol factor 1 [K08011]
* ITGAM (117999558): integrin alpha-M isoform X1 [K06461]
* ITGAL (117999594): integrin alpha-L isoform X1 [K05718]
* MAPK3 (117999637): mitogen-activated protein kinase 3 isoform X1 [K04371; EC 2.7.11.24]
* MAPK1 (117999826): mitogen-activated protein kinase 1 isoform X1 [K04371; EC 2.7.11.24]
* GP1BA (117999961): platelet glycoprotein Ib alpha chain [K06261]
* 118000274: histone H3 [K11253]
* 118000276: histone H2B type 2-F [K11252]
* 118000279: histone H2A type 2-B [K11251]
* 118000280: histone H2A type 2-C [K11251]
* 118000281: histone H2B type 2-E [K11252]
* 118000388: histone H4 [K11254]
* HDAC2 (118000550): histone deacetylase 2 isoform X1 [K06067; EC 3.5.1.98]
* MAPK13 (118001095): mitogen-activated protein kinase 13 [K04441; EC 2.7.11.24]
* MAPK14 (118001265): mitogen-activated protein kinase 14 isoform X1 [K04441; EC 2.7.11.24]
* MAP3K7 (118001330): mitogen-activated protein kinase kinase kinase 7 isoform X1 [K04427; EC 2.7.11.25]
* AKT1 (118002024): RAC-alpha serine/threonine-protein kinase [K04456; EC 2.7.11.1]
* PLCB2 (118003092): 1-phosphatidylinositol 4,5-bisphosphate phosphodiesterase beta-2 isoform X1 [K05858; EC 3.1.4.11]
* AQP9 (118003321): aquaporin-9 isoform X1 [K09877]
* MAP2K1 (118003336): dual specificity mitogen-activated protein kinase kinase 1 isoform X1 [K04368; EC 2.7.12.2]
* CTSG (118003492): cathepsin G [K01319; EC 3.4.21.20]
* 118003860: histone H2A-Bbd type 1-like [K11251]
* 118003861: histone H2A-Bbd type 1-like [K11251]
* PIK3CB (118004424): phosphatidylinositol 4,5-bisphosphate 3-kinase catalytic subunit beta isoform [K00922; EC 2.7.1.153]
* 118004524: voltage-dependent anion channel protein 1 [K05862]
* MAP2K2 (118004882): dual specificity mitogen-activated protein kinase kinase 2 [K04369; EC 2.7.12.2]
* C3 (118004908): complement C3 [K03990]
* CAMP (118005110): cathelicidin antimicrobial peptide [K13916]
* HDAC11 (118005292): histone deacetylase 11 [K11418; EC 3.5.1.98]
* 118005404: neutrophil elastase-like [K01327; EC 3.4.21.37]
* RAF1 (118005431): RAF proto-oncogene serine/threonine-protein kinase isoform X1 [K04366; EC 2.7.11.1]
* ATG7 (118005702): ubiquitin-like modifier-activating enzyme ATG7 isoform X1 [K08337]
* PIK3R2 (118006042): phosphatidylinositol 3-kinase regulatory subunit beta [K02649]
* PIK3CA (118006556): phosphatidylinositol 4,5-bisphosphate 3-kinase catalytic subunit alpha isoform [K00922; EC 2.7.1.153]
* 118007649: high mobility group protein B1-like [K10802]
* 118008586: histone H2A-Bbd type 1-like [K11251]
* HDAC7 (118008916): histone deacetylase 7 isoform X1 [K11408; EC 3.5.1.98]
* CYBB (118009146): cytochrome b-245 heavy chain [K21421; EC 1.-.-.-]
* HMGB1 (118009539): high mobility group protein B1 [K10802]
* 118009792: histone H3.3A-like [K11253]
* VDAC3 (118009917): voltage-dependent anion-selective channel protein 3 isoform X1 [K15041]
* SLC25A4 (118010066): ADP/ATP translocase 1 [K05863]
* HDAC6 (118010082): histone deacetylase 6 [K11407; EC 3.5.1.98]
* CLCN5 (118010416): H(+)/Cl(-) exchange transporter 5 [K05012]
* PLCB4 (118011244): 1-phosphatidylinositol 4,5-bisphosphate phosphodiesterase beta-4 isoform X1 [K05858; EC 3.1.4.11]
* PLCB1 (118011247): 1-phosphatidylinositol 4,5-bisphosphate phosphodiesterase beta-1 isoform X1 [K05858; EC 3.1.4.11]
* SRC (118011463): proto-oncogene tyrosine-protein kinase Src [K05704; EC 2.7.10.2]
* PLCG1 (118011488): 1-phosphatidylinositol 4,5-bisphosphate phosphodiesterase gamma-1 isoform X1 [K01116; EC 3.1.4.11]
* HDAC4 (118011879): histone deacetylase 4 isoform X1 [K11406; EC 3.5.1.98]
* HAT1 (118012331): histone acetyltransferase type B catalytic subunit [K11303; EC 2.3.1.48]
* SLC25A5 (118012355): ADP/ATP translocase 2 [K05863]
* 118012526: voltage-dependent anion channel protein 3 [K15041]
* 118012577: high mobility group protein B1-like [K10802]
* 118013015: histone H3.3A [K11253]
* 118013165: caspase-13-like isoform X1 [K04394; EC 3.4.22.57, 3.4.22.64]
* FCGR3A (118014023): low affinity immunoglobulin gamma Fc region receptor III-A isoform X1 [K06463]
* CR1L (118014262): complement component receptor 1-like protein [K04011]
* NCF2 (118014374): neutrophil cytosol factor 2 isoform X1 [K08010]
* SELP (118014500): P-selectin isoform X1 [K06496]
* AKT3 (118014553): RAC-gamma serine/threonine-protein kinase isoform X1 [K04456; EC 2.7.11.1]
* 118014995: LOW QUALITY PROTEIN: histone deacetylase 1-like [K06067; EC 3.5.1.98]
* GSDMD (118015271): gasdermin-D isoform X1 [K20917]
* PLCB3 (118015997): 1-phosphatidylinositol 4,5-bisphosphate phosphodiesterase beta-3 [K05858; EC 3.1.4.11]
* RELA (118016059): transcription factor p65 [K04735]
* 118016482: histone H2B subacrosomal variant-like [K11252]
* VDAC1 (118016634): voltage-dependent anion-selective channel protein 1 [K05862]
* 118016660: core histone macro-H2A.1 isoform X1 [K11251]
* HDAC3 (118016741): histone deacetylase 3 [K11404; EC 3.5.1.98]
* PIK3R1 (118016863): phosphatidylinositol 3-kinase regulatory subunit alpha isoform X1 [K02649]
* C5 (118017747): complement C5 [K03994]
* TLR4 (118017761): toll-like receptor 4 isoform X1 [K10160]
* 118018155: LOW QUALITY PROTEIN: ras-related C3 botulinum toxin substrate 1-like [K04392]
* 118018290: core histone macro-H2A.2 [K11251]
* SELPLG (118018590): P-selectin glycoprotein ligand 1 [K06544]
* 118019027: core histone macro-H2A.2 [K11251]
* PIK3R3 (118019468): phosphatidylinositol 3-kinase regulatory subunit gamma [K02649]
* HDAC1 (118019746): histone deacetylase 1 [K06067; EC 3.5.1.98]
* PADI4 (118019949): protein-arginine deiminase type-4 isoform X1 [K24669; EC 3.5.3.15]
* MTOR (118020008): serine/threonine-protein kinase mTOR isoform X1 [K07203; EC 2.7.11.1]
* PIK3CD (118020028): phosphatidylinositol 4,5-bisphosphate 3-kinase catalytic subunit delta isoform isoform X1 [K00922; EC 2.7.1.153]
* HDAC9 (118020839): histone deacetylase 9 isoform X1 [K11409; EC 3.5.1.98]
* VDAC2 (118021936): voltage-dependent anion-selective channel protein 2 [K15040]
* CLCN3 (118022163): H(+)/Cl(-) exchange transporter 3 isoform X1 [K05012]
* PPIF (118022199): peptidyl-prolyl cis-trans isomerase F, mitochondrial [K09565; EC 5.2.1.8]
* FGB (118022221): fibrinogen beta chain isoform X1 [K03904]
* TLR2 (118022230): toll-like receptor 2 [K10159]
* SLC25A31 (118022338): ADP/ATP translocase 4 [K05863]
* FGG (118022438): fibrinogen gamma chain isoform X1 [K03905]
* FGA (118022440): fibrinogen alpha chain [K03903]
* 118022538: LOW QUALITY PROTEIN: toll-like receptor 2 [K10159]
* AKT2 (118022658): RAC-beta serine/threonine-protein kinase isoform X1 [K04456; EC 2.7.11.1]
* 118023475: cytochrome b-245 light chain isoform X1 [K08009]
* PLCG2 (118023528): 1-phosphatidylinositol 4,5-bisphosphate phosphodiesterase gamma-2 [K05859; EC 3.1.4.11]
* ACTG1 (118024176): actin, cytoplasmic 2 [K05692]
* 118024261: histone H3.3A [K11253]
* PRKCA (118024347): protein kinase C alpha type isoform X1 [K02677; EC 2.7.11.13]
* 118024506: histone H2A.V [K11251]
* HDAC5 (118024967): histone deacetylase 5 isoform X1 [K11406; EC 3.5.1.98]
* ITGA2B (118024979): integrin alpha-IIb [K06476]
* MPO (118025032): myeloperoxidase [K10789; EC 1.11.2.2]
* 118025475: histone H4 [K11254]
* 118025632: histone H2A.J [K11251]
* CLEC7A (118025674): C-type lectin domain family 7 member A isoform X1 [K10074]
* VWF (118025754): von Willebrand factor [K03900]
* HDAC8 (118026032): histone deacetylase 8 isoform X1 [K11405; EC 3.5.1.98]
* SYK (118026369): tyrosine-protein kinase SYK [K05855; EC 2.7.10.2]
* SLC25A6 (118026668): ADP/ATP translocase 3 [K05863]
* CLCN4 (118026698): H(+)/Cl(-) exchange transporter 4 isoform X1 [K05012]
* TLR7 (118026716): toll-like receptor 7 [K05404]
* TLR8 (118026718): toll-like receptor 8 isoform X1 [K10170]
* 118026791: histone H2B [K11252]
* H3-4 (118026891): histone H3.1 [K11253]
* 118026892: histone H2A type 3 [K11251]
* 118026893: histone H2B type 3-B [K11252]
* 118026894: histone H2B type 1-F/J/L-like [K11252]
* ITGB2 (118026948): integrin beta-2 isoform X1 [K06464]
* 118027034: histone H2A.Z [K11251]
* NFKB1 (118027047): nuclear factor NF-kappa-B p105 subunit isoform X1 [K02580]
* ITGB3 (118027184): integrin beta-3 [K06493]
* AGER (118027195): advanced glycosylation end product-specific receptor [K19722]
* 118027228: histone H2B type 1-A-like [K11252]
* 118027229: histone H2A-beta, sperm [K11251]
* 118027231: uncharacterized protein LOC118027231 [K11253]
* 118027236: histone H3.3-like [K11253]
* 118027289: histone H2A type 1-H [K11251]
* 118027290: histone H2B type 1-A [K11252]

## Compounds on the reference map, across all species
Hydrogen peroxide; DNA; Calcium cation; Diacylglycerol; Lipopolysaccharide; Mannan; Hyaluronate; beta-D-Glucan; Superoxide; D-myo-Inositol 1,4,5-trisphosphate; 12-O-Tetradecanoylphorbol 13-acetate; Phosphatidylinositol-3,4,5-trisphosphate; Formylmethionyl-leucyl-phenylalanine methyl ester

This pathway is Neutrophil extracellular trap formation - Mirounga leonina (Southern elephant seal).
KEGG pathway mlx04613
Class: Organismal Systems > Immune system

Neutrophils play a central role in innate immune defense. One of the mechanisms of neutrophil action is the formation of neutrophil extracellular traps (NETs), the extracellular structures composed of chromatin coated with histones, proteases and granular and cytosolic proteins that help catch and kill microorganisms. NETs are formed by a process known as "NETosis" that can be triggered by microorganisms and endogenous stimuli, such as damage-associated molecular patterns and immune complexes, and involves activation in most cases of nicotinamide adenine dinucleotide phosphate (NADPH)-oxidase, which produces reactive oxygen species (ROS). Recent study has reported that there are two different mechanisms of NETosis, including a lytic NETosis and a vital NETosis. Lytic NETosis begins with nuclear delobulation and the disassembly of the nuclear envelope and continues with loss of cellular polarization, chromatin decondensation and plasma membrane rupture. Vital NETosis can occur independently of cell death and involves the secreted expulsion of nuclear chromatin that is accompanied by the release of granule proteins through degranulation.

## Related pathways
* MAPK signaling pathway; Calcium signaling pathway; Autophagy - animal; PI3K-Akt signaling pathway; Complement and coagulation cascades; Platelet activation; Toll-like receptor signaling pathway; NOD-like receptor signaling pathway; Fc gamma R-mediated phagocytosis
